L-leucine biosynthesis in Sodalis praecaptivus

Class: Amino-acid biosynthesis. Proteins placed by automatic annotation (unreviewed entries).

Sub-pathway: L-leucine from 3-methyl-2-oxobutanoate
Step 1 of 4: 2-isopropylmalate synthase (EC 2.3.3.13). Genes: leuA (Sant_3366, W0I1M8)
  3-methyl-2-oxobutanoate + acetyl-CoA + H2O = (2S)-2-isopropylmalate + CoA + H(+) [RHEA:21524]
Step 2 of 4: 3-isopropylmalate dehydratase (EC 4.2.1.33). Genes: leuD (Sant_3369, W0HWY3), leuC (Sant_3368, W0I1K9)
  (2R,3S)-3-isopropylmalate = (2S)-2-isopropylmalate [RHEA:32287]
Step 3 of 4: 3-isopropylmalate dehydrogenase (EC 1.1.1.85). Genes: leuB (Sant_3367, W0HX57)
  (2R,3S)-3-isopropylmalate + NAD(+) = 4-methyl-2-oxopentanoate + CO2 + NADH [RHEA:32271]
Step 4 of 4: branched-chain-amino-acid transaminase (EC 2.6.1.42). Genes: ilvE (Sant_0279, W0HNI6)
  L-isoleucine + 2-oxoglutarate = (S)-3-methyl-2-oxopentanoate + L-glutamate [RHEA:24801]
  L-valine + 2-oxoglutarate = 3-methyl-2-oxobutanoate + L-glutamate [RHEA:24813]
  L-leucine + 2-oxoglutarate = 4-methyl-2-oxopentanoate + L-glutamate [RHEA:18321]
